# Methanobrevibacter acididurans DSM 15163

Carbohydrate-active enzymes of this genome, by CAZy family (locus or protein name [GenBank protein]).
Taxonomy ID: 120963
Lineage: cellular organisms; Archaea; Methanobacteriati; Methanobacteriota; Methanomada group; Methanobacteria; Methanobacteriales; Methanobacteriaceae; Methanobrevibacter
GlycosylTransferases (GT) in 29 proteins

GT2
  ACA135_08120 [XLS11622.1]
  ACA135_08125 [XLS11623.1]
  ACA135_05905 [XLS12475.1]
  ACA135_08055 [XLS11609.1]
  ACA135_03765 [XLS12341.1]
  ACA135_08050 [XLS11608.1]
  ACA135_08090 [XLS11616.1]
  ACA135_05090 [XLS11058.1]
  ACA135_05950 [XLS11219.1]
  ACA135_05015 [XLS11043.1]
  ACA135_05900 [XLS11210.1]
  ACA135_08105 [XLS11619.1]
  ACA135_08095 [XLS11617.1]
  ACA135_08060 [XLS11610.1]
  ACA135_08130 [XLS11624.1]
GT2+GT1
  ACA135_02020 [XLS12019.1]
GT4
  ACA135_01265 [XLS11885.1]
  ACA135_02330 [XLS12077.1]
  ACA135_01235 [XLS11879.1]
  ACA135_08100 [XLS11618.1]
  ACA135_04570 [XLS10959.1]
GT28
  ACA135_07085 [XLS11425.1]
GT66
  ACA135_07340 [XLS11474.1]
GT81
  ACA135_08190 [XLS11636.1]
GT111
  ACA135_05895 [XLS11209.1]
GTnc
  ACA135_08115 [XLS11621.1]
  ACA135_01285 [XLS11889.1]
  ACA135_01295 [XLS11891.1]